Coenzyme A biosynthesis in Thermococcus barossii

Class: Cofactor biosynthesis. Proteins placed by automatic annotation (unreviewed entries).

Sub-pathway: CoA from (R)-pantothenate
Step 3 of 5: phosphopantothenoylcysteine decarboxylase (EC 4.1.1.36); phosphopantothenate--cysteine ligase (CTP) (EC 6.3.2.5). Genes: coaBC (A3L01_04780, A0A2Z2MQZ4)
  N-[(R)-4-phosphopantothenoyl]-L-cysteine + H(+) = (R)-4'-phosphopantetheine + CO2 [RHEA:16793]
  (R)-4'-phosphopantothenate + L-cysteine + CTP = N-[(R)-4-phosphopantothenoyl]-L-cysteine + CMP + diphosphate + H(+) [RHEA:19397]
Step 4 of 5: pantetheine-phosphate adenylyltransferase (EC 2.7.7.3). Genes: coaD (A3L01_09015, A0A2Z2ML69)
  (R)-4'-phosphopantetheine + ATP + H(+) = 3'-dephospho-CoA + diphosphate [RHEA:19801]

Not placed at a step:
Member: 3-methyl-2-oxobutanoate hydroxymethyltransferase (EC 2.1.2.11). Genes: panB (A3L01_04375, A0A2Z2MIQ7)
  (6R)-5,10-methylene-5,6,7,8-tetrahydrofolate + 3-methyl-2-oxobutanoate + H2O = 2-dehydropantoate + (6S)-5,6,7,8-tetrahydrofolate [RHEA:11824]
Member: aspartate 1-decarboxylase (EC 4.1.1.11). Genes: mfnA (A3L01_09510, A0A2Z2MGJ2)
  L-aspartate + H(+) = beta-alanine + CO2 [RHEA:19497]
Member: 4-phosphopantoate--beta-alanine ligase (EC 6.3.2.36). Genes: A3L01_07585 (A0A2Z2MH35)
  (R)-4-phosphopantoate + beta-alanine + ATP = (R)-4'-phosphopantothenate + AMP + diphosphate + H(+) [RHEA:27930]
Member: pantoate kinase (EC 2.7.1.169). Genes: A3L01_08445 (A0A2Z2MTR9)
  (R)-pantoate + ATP = (R)-4-phosphopantoate + ADP + H(+) [RHEA:28246]
Member: GTP-dependent dephospho-CoA kinase (EC 2.7.1.237). Genes: A3L01_00235 (A0A2Z2ME67)
  3'-dephospho-CoA + GTP = GDP + CoA + H(+) [RHEA:61156]
Member: 2-dehydropantoate 2-reductase (EC 1.1.1.169). Genes: A3L01_08125 (A0A2Z2MFA8)
  (R)-pantoate + NAD(+) = 2-dehydropantoate + NADH + H(+) [RHEA:61292]
  (R)-pantoate + NADP(+) = 2-dehydropantoate + NADPH + H(+) [RHEA:16233]
